Histidine biosynthesis in Ferroglobus placidus DSM 10642

Genome GCF_000025505.1 (Euryarchaeota); 10 of 11 orthologous groups present.

- PrsA, Phosphoribosylpyrophosphate synthetase (COG0462; EC 2.7.6.1): FERP_RS10085 (WP_012966484.1, 274 aa), FERP_RS12545 (WP_012966950.1, 277 aa)
- HisG, ATP phosphoribosyltransferase (COG0040; EC 2.4.2.17): FERP_RS03380 (WP_012965194.1, 280 aa)
- HisI2, Phosphoribosyl-ATP pyrophosphohydrolase (COG0140; EC 3.6.1.31): FERP_RS12685 (WP_012966973.1, 92 aa)
- HisI1, Phosphoribosyl-AMP cyclohydrolase (COG0139; EC 3.5.4.19): FERP_RS01450 (WP_012964812.1, 104 aa)
- HisA, Phosphoribosylformimino-5-aminoimidazole carboxamide ribonucleotide (ProFAR) isomerase (COG0106; EC 5.3.1.16): FERP_RS05520 (WP_012965611.1, 237 aa)
- HisF, Imidazole glycerol-phosphate, synthase subunit (COG0107; EC 4.3.2.10): FERP_RS07555 (WP_012966009.1, 271 aa)
- HisH, Imidazole glycerol-phosphate synthase, glutamine amidotransferase subunit (COG0118; EC 4.3.2.10): FERP_RS01865 (WP_012964895.1, 195 aa)
- HisB2, Imidazole glycerol-phosphate dehydratase (COG0131; EC 4.2.1.19): FERP_RS05525 (WP_012965612.1, 186 aa)
- HIS2, Histidinol phosphatase, PHP family (COG1387; EC 3.1.3.15): FERP_RS06445 (WP_012965794.1, 212 aa), FERP_RS06990 (WP_012965900.1, 212 aa)
- HisD, Histidinol dehydrogenase (COG0141; EC 1.1.1.23): FERP_RS07600 (WP_012966018.1, 389 aa)
Not found in this genome: HisB1/GmhB (COG0241)
